Organism: Cuspidothrix issatschenkoi CHARLIE-1. Proteins placed by automatic annotation (unreviewed entries).

Member: glycerol-3-phosphate dehydrogenase [NAD(P)(+)] (EC 1.1.1.94); glycerol-3-phosphate dehydrogenase (NAD(+)) (EC 1.1.1.8). Genes: gpsA (CUN59_20575, A0A2S6CP70)
  sn-glycerol 3-phosphate + NAD(+) = dihydroxyacetone phosphate + NADH + H(+) [RHEA:11092]
  sn-glycerol 3-phosphate + NADP(+) = dihydroxyacetone phosphate + NADPH + H(+) [RHEA:11096]

Pathway: glycerophospholipid metabolism (membrane lipid metabolism) in Cuspidothrix issatschenkoi CHARLIE-1.
